Peptidoglycan recycling in Solemya elarraichensis gill symbiont

Class: Cell wall biogenesis. Proteins placed by automatic annotation (unreviewed entries).

Member: UDP-N-acetylmuramate L-alanyl-gamma-D-glutamyl-meso-2,6-diaminoheptanedioate ligase (EC 6.3.2.45). Genes: mpl (BOW52_07100, A0A1T2L392)
  UDP-N-acetyl-alpha-D-muramate + L-alanyl-gamma-D-glutamyl-meso-2,6-diaminopimelate + ATP = UDP-N-acetyl-alpha-D-muramoyl-L-alanyl-gamma-D-glutamyl-meso-2,6-diaminopimelate + ADP + phosphate + H(+) [RHEA:29563]
Other members. Genes: nagZ (BOW52_07030, A0A1T2L3F2)
